GMP biosynthesis in Fusarium anthophilum

Class: Purine metabolism. Proteins placed by automatic annotation (unreviewed entries).

Sub-pathway: GMP from XMP (L-Gln route)
Step 1 of 1: GMP synthase (glutamine-hydrolyzing) (EC 6.3.5.2). Genes: FANTH_9193 (A0A8H4Z7G8)
  XMP + L-glutamine + ATP + H2O = GMP + L-glutamate + AMP + diphosphate + 2 H(+) [RHEA:11680]
